Organism: Schinkia azotoformans LMG 9581. Proteins placed by automatic annotation (unreviewed entries).

Sub-pathway: 1-deoxy-D-xylulose 5-phosphate from D-glyceraldehyde 3-phosphate and pyruvate
Step 1 of 1: 1-deoxy-D-xylulose-5-phosphate synthase (EC 2.2.1.7). Genes: dxs (BAZO_15339, K6CV04)
  D-glyceraldehyde 3-phosphate + pyruvate + H(+) = 1-deoxy-D-xylulose 5-phosphate + CO2 [RHEA:12605]

Pathway: 1-deoxy-D-xylulose 5-phosphate biosynthesis (metabolic intermediate biosynthesis) in Schinkia azotoformans LMG 9581.
